Terpenoid backbone biosynthesis in Bifidobacterium longum ERR2221409
Subsystem of AGORA2 Bifidobacterium longum ERR2221409, a genome-scale metabolic model of Bifidobacterium longum ERR2221409, version 2.01. It holds 13 reactions and 7 genes.

1. 1-deoxy-D-xylulose 5-phosphate synthase (DXPS), EC 4.1.3.37
   Glyceraldehyde 3-phosphate + H+ + Pyruvate -> CO2 + 1-deoxy-D-xylulose 5-phosphate  (cytosol)
   Genes: ERR2221409.contigs.RAST.CDS.1902

2. 1-deoxy-D-xylulose reductoisomerase, reversible (DXPRIr), EC 1.1.1.267
   1-deoxy-D-xylulose 5-phosphate + H+ + NADPH <-> 2-C-methyl-D-erythritol 4-phosphate + NADP+  (cytosol)
   Genes: ERR2221409.contigs.RAST.CDS.565

3. 2-C-methyl-D-erythritol 4-phosphate cytidylyltransferase (MEPCT), EC 2.7.7.60
   2-C-methyl-D-erythritol 4-phosphate + CTP + H+ -> 4-(cytidine 5-diphospho)-2-C-methyl-D-erythritol + Diphosphate  (cytosol)
   Genes: ERR2221409.contigs.RAST.CDS.1657

4. 4-(cytidine 5-diphospho)-2-C-methyl-D-erythritol kinase (CDPMEK), EC 2.7.1.148
   4-(cytidine 5-diphospho)-2-C-methyl-D-erythritol + ATP -> 2-phospho-4-(cytidine 5-diphospho)-2-C-methyl-D-erythritol + ADP + H+  (cytosol)
   Genes: ERR2221409.contigs.RAST.CDS.1433

5. 2-C-methyl-D-erythritol 2,4-cyclodiphosphate synthase (MECDPS), EC 4.6.1.12
   2-phospho-4-(cytidine 5-diphospho)-2-C-methyl-D-erythritol -> 2-C-methyl-D-erythritol 2,4-cyclodiphosphate + CMP  (cytosol)
   Genes: ERR2221409.contigs.RAST.CDS.1767

6. 2C-methyl-D-erythritol 2,4 cyclodiphosphate dehydratase (MECDPDH2), EC 1.17.7.1
   2-C-methyl-D-erythritol 2,4-cyclodiphosphate + NADH -> 1-hydroxy-2-methyl-2-(E)-butenyl 4-diphosphate + H2O + NAD+  (cytosol)
   Genes: ERR2221409.contigs.RAST.CDS.564

7. 1-hydroxy-2-methyl-2-(E)-butenyl 4-diphosphate reductase (dmpp) (DMPPS), EC 1.17.1.2
   1-hydroxy-2-methyl-2-(E)-butenyl 4-diphosphate + H+ + NADH -> Dimethylallyl diphosphate + H2O + NAD+  (cytosol)
   Genes: ERR2221409.contigs.RAST.CDS.767

8. 4-hydroxy-3-methylbut-2-enyl diphosphate reductase (NADP), reversible (DMPPS2r), EC 1.17.1.2
   1-hydroxy-2-methyl-2-(E)-butenyl 4-diphosphate + H+ + NADPH <-> Dimethylallyl diphosphate + H2O + NADP+  (cytosol)
   Genes: ERR2221409.contigs.RAST.CDS.767

9. 1-hydroxy-2-methyl-2-(E)-butenyl 4-diphosphate reductase (ipdp) (IPDPS), EC 1.17.1.2
   1-hydroxy-2-methyl-2-(E)-butenyl 4-diphosphate + H+ + NADH -> H2O + Isopentenyl diphosphate + NAD+  (cytosol)
   Genes: ERR2221409.contigs.RAST.CDS.767

10. all-trans-Heptaprenyltransferase (HETT), EC 2.5.1.90
   all-trans-Heptaprenyl diphosphate + Isopentenyl diphosphate -> all-trans-Octaprenyl diphosphate + Diphosphate  (cytosol)

11. trans-hexaprenyltranstransferase (HEXTT), EC 2.5.1.30
   all-trans-Hexaprenyl diphosphate + Isopentenyl diphosphate -> all-trans-Heptaprenyl diphosphate + Diphosphate  (cytosol)

12. Hexaprenyl-pyrophosphate-synthase (IPFPHS), EC 2.5.1.83
   Farnesyl diphosphate + 3 Isopentenyl diphosphate -> all-trans-Hexaprenyl diphosphate + 3 Diphosphate  (cytosol)

13. isopentenyl-diphosphateNAD(P)+ oxidoreductase (IPDPS2), EC 1.17.1.2
   1-hydroxy-2-methyl-2-(E)-butenyl 4-diphosphate + H+ + NADPH -> H2O + Isopentenyl diphosphate + NADP+  (cytosol)
   Genes: ERR2221409.contigs.RAST.CDS.767